EMBL GEMs Arenimonas metalli CF5 1: Reactions with no subsystem
Organism: Arenimonas metalli CF5 1
17 reactions and 8 genes.

1. L-alanine dehydrogenase, EC 1.4.1.1
   H+ + NADH + Ammonium + Pyruvate => L-Alanine + H2O + NAD+  (cytosol)
   Genes: WP_034210986.1

2. Biomass reaction
   0.000215957 10-Formyltetrahydrofolate + 0.497466 L-Alanine + 0.000215957 S-Adenosyl-L-methionine + 0.286451 L-Arginine + 0.233442 L-Asparagine + 0.233442 L-Aspartate + 52.4155 ATP + 0.00504062 Calcium + 0.00504062 Chloride + 0.000557809 CoA + 9.68419e-05 Co2+ + 0.129292 CTP + 0.000686609 Cu2+ + 0.0886878 L-Cysteine + 0.0253397 DATP + 0.0261638 DCTP + 0.0261638 DGTP + 0.0253397 DTTP + 0.000215957 FAD + 0.00650293 Fe2+ + 0.00756142 Fe3+ + 0.254849 L-Glutamine + 0.254849 L-Glutamate + 0.59329 Glycine + 0.208303 GTP + 47.0666 H2O + 0.0917461 L-Histidine + 0.281354 L-Isoleucine + 0.189029 Potassium + 0.436303 L-Leucine + 0.332324 L-Lysine + 0.148832 L-Methionine + 0.00840103 Magnesium + 0.000215957 5,10-Methylenetetrahydrofolate + 0.000669178 Mn2+ + 9.68419e-05 Menaquinol 8 + 0.00177318 NAD+ + 0.000432883 NADP+ + 0.179414 L-Phenylalanine + 0.214074 L-Proline + 0.000215957 Pyridoxal 5'-phosphate + 0.000215957 Riboflavin + 0.208977 L-Serine + 0.004201 Sulfate + 0.000215957 5,6,7,8-Tetrahydrofolate + 0.000215957 Thiamine diphosphate + 0.245675 L-Threonine + 0.0550478 L-Tryptophan + 0.133541 L-Tyrosine + 0.0968419 Undecaprenyl-diphospho-N-acetylmuramoyl-(N-acetylglucosamine)-L-ala-D-glu-meso-2,6-diaminopimeloyl-D-ala-D-ala + 0.139553 UTP + 0.409798 L-Valine + 0.000330231 Zinc => 52.2462 ADP + 52.2462 H+ + 52.242 Phosphate + 0.749462 Diphosphate  (cytosol)

3. Cystathionine b synthase
   L-Homocysteine + L-Serine => H2O + L Cystathionine  (cytosol)

4. Cystathionine g lyase
   H2O + L Cystathionine => 2-Oxobutanoate + L-Cysteine + Ammonium  (cytosol)
   Genes: WP_034214444.1

5. SCYSSL
   2 Reduced glutathione + S-Sulfo-L-cysteine <=> L-Cysteine + Oxidized glutathione + H+ + Sulfite  (cytosol)

6. 3 hydroxyacyl CoA dehydratase  3 hydroxydodecanoyl CoA
   (S)-3-Hydroxydodecanoyl-CoA <=> H2O + Trans Dodec 2 enoyl CoA  (cytosol)

7. Glutaredoxin reductase, EC 1.8.4.2
   Glutaredoxin (oxidized) + 2 Reduced glutathione => Glutaredoxin (reduced) + Oxidized glutathione  (cytosol)
   Genes: WP_034210311.1 or WP_052575078.1

8. Glutathione peroxidase
   Oxidized glutathione + 2 H2O <=> 2 Reduced glutathione + Hydrogen peroxide  (extracellular space)
   Genes: WP_034213727.1

9. 3 hydroxyacyl CoA dehydrogenase  acetoacetyl CoA
   Acetoacetyl-CoA + H+ + NADH <=> NAD+ + S 3 Hydroxybutyryl CoA  (cytosol)
   Genes: WP_034211124.1

10. 3 hydroxyacyl CoA dehydratase  3 hydroxybutanoyl CoA
   S 3 Hydroxybutyryl CoA <=> Crotonoyl-CoA + H2O  (cytosol)

11. 3-ketoacyl-CoA thiolase, EC 2.3.1.9
   3-Oxohexanoyl-CoA + CoA => Acetyl-CoA + Butanoyl-CoA  (cytosol)
   Genes: WP_034212387.1 or WP_034213627.1

12. Hydroxymethylglutaryl CoA synthase (ir), EC 2.3.3.10
   Acetoacetyl-CoA + Acetyl-CoA + H2O => CoA + H+ + Hydroxymethylglutaryl CoA  (cytosol)

13. 3-ketoacyl-CoA thiolase, EC 2.3.1.9
   3-Oxooctanoyl-CoA + CoA => Acetyl-CoA + Hexanoyl-CoA (n-C6:0CoA)  (cytosol)
   Genes: WP_034213627.1

14. 3-ketoacyl-CoA thiolase, EC 2.3.1.9
   3-Oxodecanoyl-CoA + CoA => Acetyl-CoA + Octanoyl-CoA (n-C8:0CoA)  (cytosol)
   Genes: WP_034213627.1

15. 3-ketoacyl-CoA thiolase, EC 2.3.1.9
   3-Oxododecanoyl-CoA + CoA => Acetyl-CoA + Decanoyl-CoA (n-C10:0CoA)  (cytosol)
   Genes: WP_034213627.1

16. 3-ketoacyl-CoA thiolase, EC 2.3.1.9
   3-Oxotetradecanoyl-CoA + CoA => Acetyl-CoA + Dodecanoyl-CoA (n-C12:0CoA)  (cytosol)
   Genes: WP_034213627.1

17. 3-ketoacyl-CoA thiolase, EC 2.3.1.9
   3-Oxohexadecanoyl-CoA + CoA => Acetyl-CoA + Tetradecanoyl-CoA (n-C14:0CoA)  (cytosol)
   Genes: WP_034213627.1

Genes: WP_034210986.1, WP_034214444.1, WP_034210311.1, WP_052575078.1, WP_034213727.1, WP_034211124.1, WP_034212387.1, WP_034213627.1